Organism: Oropetium thomaeum
Source: MapMan bin assignment (PLAZA 5.0)

Genes assigned to this bin (7):
Ot_Chr1_gn31394, Ot_Un55_gn41011, Ot_Chr10_g25544, Ot_Chr3_g22256, Ot_Chr2_g06565, Ot_Chr7_g10138, Ot_Chr1_g11100

MapMan bin: Cell cycle organisation > cell cycle control > cyclin-dependent regulation > cyclin activities > cyclin (CYCT)
Identifier: 13.1.1.1.9
Parent bin: Cell cycle organisation > cell cycle control > cyclin-dependent regulation > cyclin activities
